Organism: Natrarchaeobaculum sulfurireducens. Proteins placed by automatic annotation (unreviewed entries).

Sub-pathway: NAD(+) from deamido-NAD(+) (ammonia route)
Step 1 of 1: NAD(+) synthase (EC 6.3.1.5). Genes: nadE (AArcMg_0947, A0A346PI22), AArcMg_0186 (A0A346PL14)
  deamido-NAD(+) + NH4(+) + ATP = AMP + diphosphate + NAD(+) + H(+) [RHEA:21188]

Sub-pathway: NAD(+) from nicotinamide D-ribonucleotide
Step 1 of 1: nicotinamide-nucleotide adenylyltransferase (EC 2.7.7.1). Genes: AArcMg_0904 (A0A346PHY2)
  beta-nicotinamide D-ribonucleotide + ATP + H(+) = diphosphate + NAD(+) [RHEA:21360]

Sub-pathway: nicotinate D-ribonucleotide from nicotinate
Step 1 of 1: nicotinate phosphoribosyltransferase (EC 6.3.4.21). Genes: AArcMg_2603 (A0A346PSU8)
  5-phospho-alpha-D-ribose 1-diphosphate + nicotinate + ATP + H2O = nicotinate beta-D-ribonucleotide + ADP + phosphate + diphosphate [RHEA:36163]

Sub-pathway: quinolinate from iminoaspartate
Step 1 of 1: quinolinate synthase (EC 2.5.1.72). Genes: nadA (AArcMg_3162, A0A346PUF2)
  iminosuccinate + dihydroxyacetone phosphate = quinolinate + phosphate + 2 H2O + H(+) [RHEA:25888]

Sub-pathway: nicotinate D-ribonucleotide from quinolinate
Step 1 of 1: nicotinate-nucleotide diphosphorylase (carboxylating) (EC 2.4.2.19). Genes: AArcMg_3160 (A0A346PUF0)
  nicotinate beta-D-ribonucleotide + CO2 + diphosphate = quinolinate + 5-phospho-alpha-D-ribose 1-diphosphate + 2 H(+) [RHEA:12733]

Not placed at a step:
Other members. Genes: AArcMg_3161 (A0A346PUF1)

Pathway: NAD(+) biosynthesis (cofactor biosynthesis) in Natrarchaeobaculum sulfurireducens.
